Photosynthesis > photophosphorylation > photosystem II > assembly > protein-folding catalyst (FKBP20-2)
Physcomitrium patens, MapMan bin assignment (PLAZA 5.0)

Identifier: 1.1.1.3.26
Parent bin: Photosynthesis > photophosphorylation > photosystem II > assembly

Genes assigned to this bin (1):
- LOC112290776 (peptidyl-prolyl cis-trans isomerase FKBP20-2, chloroplastic)
